Tetrahydrofolate biosynthesis in Volucribacter psittacicida

Class: Cofactor biosynthesis. Proteins placed by automatic annotation (unreviewed entries).

Sub-pathway: 2-amino-4-hydroxy-6-hydroxymethyl-7,8-dihydropteridine diphosphate from 7,8-dihydroneopterin triphosphate
Step 3 of 4: dihydroneopterin aldolase (EC 4.1.2.25); 7,8-dihydroneopterin epimerase (EC 5.1.99.8). Genes: EV694_1624 (A0A4R1FRT1)
  7,8-dihydroneopterin = 6-hydroxymethyl-7,8-dihydropterin + glycolaldehyde [RHEA:10540]
  7,8-dihydroneopterin = 7,8-dihydromonapterin [RHEA:45328]

Sub-pathway: 7,8-dihydrofolate from 2-amino-4-hydroxy-6-hydroxymethyl-7,8-dihydropteridine diphosphate and 4-aminobenzoate
Step 1 of 2: dihydropteroate synthase (EC 2.5.1.15). Genes: EV694_0498 (A0A4R1G2C1)
  (7,8-dihydropterin-6-yl)methyl diphosphate + 4-aminobenzoate = 7,8-dihydropteroate + diphosphate [RHEA:19949]
Step 2 of 2: tetrahydrofolate synthase (EC 6.3.2.17); dihydrofolate synthase (EC 6.3.2.12). Genes: EV694_0206 (A0A4R1G569)
  (6S)-5,6,7,8-tetrahydrofolyl-(gamma-L-Glu)(n) + L-glutamate + ATP = (6S)-5,6,7,8-tetrahydrofolyl-(gamma-L-Glu)(n+1) + ADP + phosphate + H(+) [RHEA:10580]
  7,8-dihydropteroate + L-glutamate + ATP = 7,8-dihydrofolate + ADP + phosphate + H(+) [RHEA:23584]
  (6R)-5,10-methylenetetrahydrofolyl-(gamma-L-Glu)(n) + L-glutamate + ATP = (6R)-5,10-methylenetetrahydrofolyl-(gamma-L-Glu)(n+1) + ADP + phosphate + H(+) [RHEA:51912]
  10-formyltetrahydrofolyl-(gamma-L-Glu)(n) + L-glutamate + ATP = 10-formyltetrahydrofolyl-(gamma-L-Glu)(n+1) + ADP + phosphate + H(+) [RHEA:51904]

Sub-pathway: 5,6,7,8-tetrahydrofolate from 7,8-dihydrofolate
Step 1 of 1: dihydrofolate reductase (EC 1.5.1.3). Genes: EV694_2088 (A0A4R1FQR2)
  (6S)-5,6,7,8-tetrahydrofolate + NADP(+) = 7,8-dihydrofolate + NADPH + H(+) [RHEA:15009]

Not placed at a step:
Other members. Genes: EV694_0551 (A0A4R1GC75)
